A/V-type ATP synthase in Oceanirhabdus W0125-5

Genome GCF_027938815.1 (Clostridia); 7 of 8 orthologous groups present.

- NtpA, Archaeal/vacuolar-type H+-ATPase catalytic subunit A/Vma1 (COG1155; EC 7.1.2.2): OW730_RS20325 (WP_271225876.1, 590 aa)
- NtpB, Archaeal/vacuolar-type H+-ATPase subunit B/Vma2 (COG1156; EC 7.1.2.2): OW730_RS20320 (WP_271225875.1, 460 aa)
- NtpI, Archaeal/vacuolar-type H+-ATPase subunit I/STV1 (COG1269; EC 7.1.2.2): OW730_RS20350 (WP_271225880.1, 660 aa)
- NtpE, Archaeal/vacuolar-type H+-ATPase subunit E/Vma4 (COG1390; EC 7.1.2.2): OW730_RS20340 (WP_271225878.1, 198 aa)
- NtpD, Archaeal/vacuolar-type H+-ATPase subunit D/Vma8 (COG1394; EC 7.1.2.2): OW730_RS20315 (WP_271229608.1, 208 aa)
- NtpF, Archaeal/vacuolar-type H+-ATPase subunit F/Vma7 (COG1436; EC 7.1.2.2): OW730_RS20330 (WP_250859696.1, 102 aa)
- NtpC, Archaeal/vacuolar-type H+-ATPase subunit C/Vma6 (COG1527; EC 7.1.2.2): OW730_RS20335 (WP_271225877.1, 334 aa)
Not found in this genome: NtpH (COG2811)
